L-tyrosine biosynthesis in Lachancea quebecensis

Class: Amino-acid biosynthesis. Proteins placed by automatic annotation (unreviewed entries).

Sub-pathway: (4-hydroxyphenyl)pyruvate from prephenate (NADP(+) route)
Step 1 of 1: prephenate dehydrogenase (NADP(+)) (EC 1.3.1.13). Genes: LAQU0_S12e03158g (A0A0P1L1H0)
  prephenate + NADP(+) = 3-(4-hydroxyphenyl)pyruvate + CO2 + NADPH [RHEA:21640]
